A KEGG organism pathway
Organism: Leptotrichia trevisanii (Prokaryotes > Bacteria > Fusobacteriota > Leptotrichia)
The steps and any description are KEGG's general ones. This genome's genes are matched to them by orthology.
Only part of this genome's gene assignments is listed here.

[Genes]
* JMUB4039_0428: DNA-directed RNA polymerase subunit alpha [K03040; EC 2.7.7.6]
* JMUB4039_1995: DNA-directed RNA polymerase subunit beta [K03043; EC 2.7.7.6]
* JMUB4039_1994: DNA-directed RNA polymerase subunit beta' [K03046; EC 2.7.7.6]
* JMUB4039_1992: hypothetical protein [K03060; EC 2.7.7.6]

This pathway is RNA polymerase - Leptotrichia trevisanii.
KEGG pathway lte03020
Class: Genetic Information Processing > Transcription
